Sulfur metabolism - Methanoculleus marisnigri
KEGG pathway mem00920
Organism: Methanoculleus marisnigri (Prokaryotes > Archaea > Methanobacteriota > Methanoculleus)
The steps and any description are KEGG's general ones. This genome's genes are matched to them by orthology.
Class: Metabolism > Energy metabolism

Sulfur is an essential element for life and the metabolism of organic sulfur compounds plays an important role in the global sulfur cycle. Sulfur occurs in various oxidation states ranging from +6 in sulfate to -2 in sulfide (H2S). Sulfate reduction can occur in both an energy consuming assimilatory pathway and an energy producing dissimilatory pathway. The assimilatory pathway, which is found in a wide range of organisms, produces reduced sulfur compounds for the biosynthesis of S-containing amino acids and does not lead to direct excretion of sulfide. In the dissimilatory pathway, which is restricted to obligatory anaerobic bacterial and archaeal lineages, sulfate (or sulfur) is the terminal electron acceptor of the respiratory chain producing large quantities of inorganic sulfide. Both pathways start from the activation of sulfate by reaction with ATP to form adenylyl sulfate (APS). In the assimilatory pathway APS is converted to 3'-phosphoadenylyl sulfate (PAPS) and then reduced to sulfite, and sulfite is further reduced to sulfide by the assimilatory sulfite reductase. In the dissimilatory pathway APS is directly reduced to sulfite, and sulfite is further reduced to sulfide by the dissimilatory sulfite reductase. The capacity for oxidation of sulfur is quite widespread among bacteria and archaea, comprising phototrophs and chemolithoautotrophs. The SOX (sulfur-oxidation) system is a well-known sulfur oxidation pathway and is found in both photosynthetic and non-photosynthetic sulfur-oxidizing bacteria. Green sulfur bacteria and purple sulfur bacteria carry out anoxygenic photosynthesis with reduced sulfur compounds such as sulfide and elemental sulfur, as well as thiosulfate (in some species with the SOX system), as the electron donor for photoautotrophic growth. In some chemolithoautotrophic sulfur oxidizers (such as Thiobacillus denitrificans), it has been suggested that dissimilatory sulfur reduction enzymes operate in the reverse direction, forming a sulfur oxidation pathway from sulfite to APS and then to sulfate.

Cysteine biosynthesis, serine => cysteine (module M00021, complete in this genome):
(1) L-Serine => O-Acetyl-L-serine. L-Serine + Acetyl-CoA <=> O-Acetyl-L-serine + CoA (R00586, EC 2.3.1.30). Catalysed by serine O-acetyltransferase: Memar_0453.
(2) O-Acetyl-L-serine + Hydrogen sulfide => L-Cysteine. O-Acetyl-L-serine + Hydrogen sulfide <=> L-Cysteine + Acetate (R00897, EC 2.5.1.47). Catalysed by cysteine synthase: Memar_0452.

Further reactions:
* 3'-Phosphoadenylyl sulfate => Sulfite. Thioredoxin + 3'-Phosphoadenylyl sulfate <=> Thioredoxin disulfide + Sulfite + Adenosine 3',5'-bisphosphate (R02021, EC 1.8.4.8). Catalysed by phosphoadenosine phosphosulfate reductase: Memar_1153.
* Sulfite <=> Hydrogen sulfide. Hydrogen sulfide + 3 NADP+ + 3 H2O <=> Sulfite + 3 NADPH + 3 H+ (R00858, EC 1.8.1.2). Catalysed by anaerobic sulfite reductase subunit C: Memar_0732.
* Thiosulfate => Sulfate. Thiosulfate + 5 H2O + 8 Ferricytochrome c <=> 2 Sulfate + 8 Ferrocytochrome c + 10 H+ (R10151). Catalysed by S-sulfosulfanyl-L-cysteine sulfohydrolase: Memar_0467.
* Sulfite <=> Hydrogen sulfide. Sulfite + 3 NADH + 3 H+ <=> Hydrogen sulfide + 3 NAD+ + 3 H2O (R10146). Catalysed by anaerobic sulfite reductase subunit C: Memar_0732.
* Thiosulfate => Sulfite. Thiosulfate + Cyanide ion <=> Sulfite + Thiocyanate (R01931, EC 2.8.1.1). Catalysed by thiosulfate/3-mercaptopyruvate sulfurtransferase: Memar_1422.

Other genes on the map:
* Memar_0849: ABC transporter-related protein [K15555; EC 7.6.2.14]
* Memar_0850: binding-protein-dependent transport systems inner membrane component [K15554]
* Memar_0851: aliphatic sulfonates family ABC transporter, periplasmic ligand-binding protein [K15553]

Compounds on the reference map, across all species:
Acetate; Succinate; 3'-Phosphoadenylyl sulfate; Adenosine 3',5'-bisphosphate; Sulfate; L-Serine; L-Methionine; Acetaldehyde; Sulfur; Sulfite; L-Cysteine; L-Homocysteine; Propanoate; Adenylyl sulfate; Taurine; L-Homoserine; Hydrogen sulfide; Thiosulfate; Methanethiol; Acrylic acid; Dimethyl sulfide; Propenoyl-CoA; O-Acetyl-L-serine; 3-Hydroxypropanoate; O-Succinyl-L-homoserine; 4-Methylthio-2-oxobutanoic acid; Trithionate; Tetrathionate; S-Methyl-L-methionine; 2-(Methylthio)ethanesulfonate; S,S-Dimethyl-beta-propiothetin; 3-(Methylthio)propanoate; Dimethyl sulfone; Dimethyl sulfoxide; Methanesulfonic acid; Alkanesulfonate; S-Sulfanylglutathione; Polysulfide; 3-(Methylthio)propanoyl-CoA; 3-(Methylthio)acryloyl-CoA; (2R)-2-Hydroxy-4-(methylsulfanyl)butanoate; (2R)-4-(Dimethylsulfaniumyl)-2-hydroxybutanoate; Protein-trisulfide; 3-Aminopropyl(dimethyl)sulfanium; 3-Dimethylsulfoniopropionaldehyde

Modules complete in this genome:
* Cysteine biosynthesis, serine => cysteine (M00021)

Related pathways:
* Glycine, serine and threonine metabolism; Cysteine and methionine metabolism; Propanoate metabolism; Methane metabolism; Other carbon fixation pathways
